pyrimidine ribonucleotides interconversion

Organism: Chromochloris zofingiensis
Source: CzofingiensisCyc enzyme list, placed on PMN pathways by enzyme name (computationally predicted pathway/genome database)

Steps:
1. 2 H2O + UTP => 2 H+ + 2 phosphate + UMP (EC 3.6.1.5; RXN-12199)
   no enzyme is linked to this step in the database
   follows step 5
2. UDP + H2O => phosphate + UMP + H+ (EC 3.6.1.6; RXN-12197)
   no enzyme is linked to this step in the database
   follows step 3
3. ATP + UMP => ADP + UDP (EC 2.7.4.22, 2.7.4.14; RXN-12002)
   enzyme: UMP kinase, encoded by Cz09g16130, Cz10g18160
   follows step 1
4. H2O + UTP => H+ + phosphate + UDP (EC 3.6.1.15; RXN-12196)
   no enzyme is linked to this step in the database
   follows step 5
5. ATP + UDP => ADP + UTP (EC 2.7.4.6; UDPKIN-RXN)
   no enzyme is linked to this step in the database
   follows step 3
6. ATP + UTP + L-glutamine + H2O => 2 H+ + ADP + phosphate + CTP + L-glutamate (EC 6.3.4.2; CTPSYN-RXN)
   enzyme: CTP synthetase, encoded by Cz14g10040
7. H2O + CTP => H+ + phosphate + CDP (EC 3.6.1.15; RXN-12195)
   no enzyme is linked to this step in the database
8. ADP + CTP => ATP + CDP (EC 2.7.4.6; CDPKIN-RXN)
   no enzyme is linked to this step in the database
   follows step 6
9. CDP + H2O => phosphate + CMP + H+ (EC 3.6.1.6; RXN-12198)
   no enzyme is linked to this step in the database
   follows step 7, 11
10. 2 H2O + CTP => 2 H+ + 2 phosphate + CMP (EC 3.6.1.5; RXN-12200)
   no enzyme is linked to this step in the database
   follows step 6
11. ATP + CMP <=> ADP + CDP (EC 2.7.4.14, 2.7.4.25; RXN-11832)
   enzyme: CMP kinase, encoded by Cz03g28050, Cz09g16130, Cz03g28110
   follows step 9

Genes (5): Cz09g16130, Cz10g18160, Cz14g10040, Cz03g28050, Cz03g28110

Identifier: PWY-5687
Synonyms: pyrimidine biosynthesis
Pathway class: Pyrimidine Nucleotide Biosynthesis
Linked pathways: UMP -> UMP biosynthesis I

Summary (from the reference record of this pathway):
General Background Pyrimidine and purine nucleotides represent fundamental compounds central to both primary metabolism and many aspects of secondary plant metabolism. Involved in many cellular processes, pyrimidines are considered of vital importance for growth, development and reproduction [PMID 16669783, 9576794]. The de novo biosynthesis of pyrimidine ribonucleotides gives rise to uridine-5'-phosphate (UMP) from which all other pyrimidines within the cell are derived. Further phosphotransfer and nucleotide modification reactions (illustrated in this pathway) convert the monophosphate to diphosphate and triphosphate nucleotides. UDP is of special importance as it serves as a glycosyl carrier in a plethora of reactions involved in many primary and secondary metabolism pathways. About This Pathway The pyrimidine nucleotide metabolism enclosing phosphotransfer and nucleotide modification routes appears to connect to a network of interacting metabolic pathways involved in growth and development which is not well understood [PMID 15561724]. The first enzyme of the pathway, uridylate kinase, catalyzes the phosphorylation of UMP to form UDP. The enzyme from plants catalyzes both the formation of UDP and CDP from their corresponding monophosphates, and was thus named UMP/CMP kinase [PMID 15604701]. The conserved glycine-rich sequence GGPG(S/A)GK, a hallmark for all eukaryotic monophosphokinases [PMID 17143579], has been found of significant importance for ATP binding and enzyme catalysis [PMID 1303803]. The next enzyme in the pathway, nucleoside diphosphate kinase (NDK), catalyzes a reaction in which the terminal phosphate of a nucleoside-triphosphate is transferred to a nucleoside-diphosphate - in this case, the transfer of a phosphate from ATP to UDP, forming UTP. The enzyme has a broad substrate specificity, and is involved in the biosynthesis of several nucleoside-triphosphates, including formation of CTP from CDP. In Arabidopsis thaliana the enzyme is encoded by a small gene family and has been demonstrated to mediate polar auxin transport in plants [PMID 15927941] and interact with other proteins conferring stress tolerance [PMID 12506203]. Interconversion between thymidine and cytidine nucleosides is made possible by the glutamine (or ammonia)-dependnet enzyme CTP synthetase.
